L-tryptophan biosynthesis in Marisediminitalea aggregata

Class: Amino-acid biosynthesis. Proteins placed by automatic annotation (unreviewed entries).

Sub-pathway: L-tryptophan from chorismate
Step 1 of 5: anthranilate synthase (EC 4.1.3.27). Genes: SAMN05216361_2338 (A0A1M5K1P6)
  chorismate + L-glutamine = anthranilate + pyruvate + L-glutamate + H(+) [RHEA:21732]
Step 2 of 5: anthranilate phosphoribosyltransferase (EC 2.4.2.18). Genes: trpD (SAMN05216361_2340, A0A1M5K1X7)
  N-(5-phospho-beta-D-ribosyl)anthranilate + diphosphate = 5-phospho-alpha-D-ribose 1-diphosphate + anthranilate [RHEA:11768]
Step 4 of 5: indole-3-glycerol-phosphate synthase (EC 4.1.1.48); phosphoribosylanthranilate isomerase (EC 5.3.1.24). Genes: trpF (SAMN05216361_2341, A0A1M5K248)
  1-(2-carboxyphenylamino)-1-deoxy-D-ribulose 5-phosphate + H(+) = (1S,2R)-1-C-(indol-3-yl)glycerol 3-phosphate + CO2 + H2O [RHEA:23476]
  N-(5-phospho-beta-D-ribosyl)anthranilate = 1-(2-carboxyphenylamino)-1-deoxy-D-ribulose 5-phosphate [RHEA:21540]
Step 5 of 5: tryptophan synthase (EC 4.2.1.20). Genes: trpB (SAMN05216361_2342, A0A1M5K256), trpA (SAMN05216361_2343, A0A1M5K283)
  (1S,2R)-1-C-(indol-3-yl)glycerol 3-phosphate + L-serine = D-glyceraldehyde 3-phosphate + L-tryptophan + H2O [RHEA:10532]
